Cucsa.277740 targets (part 5 of 5)
Cucumis sativus, PlantRegMap

Method: promoter scan with the factor's binding motif, no further support

Genes with the motif in their promoter, continued:
Cucsa.313230, Cucsa.313240, Cucsa.313270, Cucsa.313280, Cucsa.313290, Cucsa.313300, Cucsa.313310, Cucsa.313350, Cucsa.313380, Cucsa.313420, Cucsa.313430, Cucsa.313440, Cucsa.313460, Cucsa.313470, Cucsa.313520, Cucsa.313600, Cucsa.313620, Cucsa.313650, Cucsa.313660, Cucsa.313690, Cucsa.313750, Cucsa.313770, Cucsa.313790, Cucsa.313820, Cucsa.313830,
Cucsa.313880, Cucsa.313890, Cucsa.313900, Cucsa.313920, Cucsa.313940, Cucsa.313960, Cucsa.313970, Cucsa.314010, Cucsa.314020, Cucsa.314030, Cucsa.314040, Cucsa.314050, Cucsa.315650, Cucsa.316060, Cucsa.316070, Cucsa.316080, Cucsa.316110, Cucsa.316140, Cucsa.316150, Cucsa.316170, Cucsa.316180, Cucsa.316190, Cucsa.316590, Cucsa.316800, Cucsa.316850,
Cucsa.316930, Cucsa.317350, Cucsa.317600, Cucsa.317610, Cucsa.317630, Cucsa.317670, Cucsa.317890, Cucsa.318510, Cucsa.318520, Cucsa.318530, Cucsa.318540, Cucsa.318550, Cucsa.318560, Cucsa.318570, Cucsa.318580, Cucsa.318590, Cucsa.318610, Cucsa.318620, Cucsa.318640, Cucsa.318650, Cucsa.318690, Cucsa.318720, Cucsa.318760, Cucsa.318780, Cucsa.318820,
Cucsa.318830, Cucsa.318840, Cucsa.318860, Cucsa.318900, Cucsa.319310, Cucsa.319360, Cucsa.319370, Cucsa.319380, Cucsa.319390, Cucsa.319400, Cucsa.319410, Cucsa.319430, Cucsa.319500, Cucsa.319530, Cucsa.319540, Cucsa.319550, Cucsa.319580, Cucsa.319600, Cucsa.319610, Cucsa.319630, Cucsa.319640, Cucsa.319650, Cucsa.319660, Cucsa.319700, Cucsa.319710,
Cucsa.319720, Cucsa.319780, Cucsa.319810, Cucsa.319820, Cucsa.319860, Cucsa.319870, Cucsa.319890, Cucsa.320090, Cucsa.320110, Cucsa.320160, Cucsa.320220, Cucsa.320260, Cucsa.320270, Cucsa.320290, Cucsa.320300, Cucsa.320320, Cucsa.320340, Cucsa.320390, Cucsa.320400, Cucsa.320410, Cucsa.320420, Cucsa.320460, Cucsa.320480, Cucsa.320510, Cucsa.320560,
Cucsa.320580, Cucsa.320600, Cucsa.320620, Cucsa.320670, Cucsa.320680, Cucsa.320690, Cucsa.320700, Cucsa.320710, Cucsa.320740, Cucsa.320750, Cucsa.320800, Cucsa.320850, Cucsa.320880, Cucsa.320890, Cucsa.320910, Cucsa.320940, Cucsa.320970, Cucsa.321000, Cucsa.321010, Cucsa.321020, Cucsa.321030, Cucsa.321040, Cucsa.321060, Cucsa.321080, Cucsa.321100,
Cucsa.321110, Cucsa.321120, Cucsa.321130, Cucsa.321160, Cucsa.321220, Cucsa.321230, Cucsa.321270, Cucsa.321280, Cucsa.321290, Cucsa.321300, Cucsa.321310, Cucsa.321330, Cucsa.321350, Cucsa.321450, Cucsa.321470, Cucsa.321490, Cucsa.321500, Cucsa.321510, Cucsa.321520, Cucsa.321530, Cucsa.321570, Cucsa.321580, Cucsa.321600, Cucsa.321610, Cucsa.321620,
Cucsa.321630, Cucsa.321640, Cucsa.321660, Cucsa.321690, Cucsa.321700, Cucsa.321720, Cucsa.321770, Cucsa.321780, Cucsa.321810, Cucsa.321830, Cucsa.321840, Cucsa.321860, Cucsa.321870, Cucsa.321880, Cucsa.321890, Cucsa.321900, Cucsa.321910, Cucsa.321920, Cucsa.321940, Cucsa.321950, Cucsa.321970, Cucsa.322020, Cucsa.322030, Cucsa.322040, Cucsa.322070,
Cucsa.322100, Cucsa.322110, Cucsa.322120, Cucsa.322160, Cucsa.322200, Cucsa.322240, Cucsa.322260, Cucsa.322270, Cucsa.322280, Cucsa.322290, Cucsa.322330, Cucsa.322350, Cucsa.322360, Cucsa.322390, Cucsa.322410, Cucsa.322420, Cucsa.322430, Cucsa.322440, Cucsa.322450, Cucsa.322490, Cucsa.322510, Cucsa.322520, Cucsa.322540, Cucsa.322560, Cucsa.322570,
Cucsa.322580, Cucsa.322600, Cucsa.322630, Cucsa.322720, Cucsa.322750, Cucsa.322770, Cucsa.322780, Cucsa.322810, Cucsa.322820, Cucsa.322830, Cucsa.322860, Cucsa.322870, Cucsa.322880, Cucsa.322910, Cucsa.322920, Cucsa.322930, Cucsa.322950, Cucsa.322970, Cucsa.322980, Cucsa.323000, Cucsa.323010, Cucsa.323100, Cucsa.323120, Cucsa.323140, Cucsa.323150,
Cucsa.323160, Cucsa.323200, Cucsa.323220, Cucsa.323230, Cucsa.323240, Cucsa.323250, Cucsa.323290, Cucsa.323300, Cucsa.323320, Cucsa.323340, Cucsa.323800, Cucsa.324210, Cucsa.325010, Cucsa.325230, Cucsa.325240, Cucsa.325250, Cucsa.325260, Cucsa.325280, Cucsa.325290, Cucsa.325710, Cucsa.325750, Cucsa.325780, Cucsa.325790, Cucsa.325800, Cucsa.325820,
Cucsa.325840, Cucsa.325850, Cucsa.325860, Cucsa.325970, Cucsa.325980, Cucsa.325990, Cucsa.326000, Cucsa.326010, Cucsa.326020, Cucsa.326060, Cucsa.326080, Cucsa.326100, Cucsa.326130, Cucsa.326140, Cucsa.326150, Cucsa.326160, Cucsa.326220, Cucsa.326660, Cucsa.326860.1, Cucsa.326870, Cucsa.326890, Cucsa.326900, Cucsa.327120, Cucsa.327150, Cucsa.327170,
Cucsa.327200, Cucsa.327630, Cucsa.327650.2, Cucsa.327680, Cucsa.327690, Cucsa.327700, Cucsa.327710, Cucsa.327720, Cucsa.327730, Cucsa.327740, Cucsa.327760, Cucsa.327780, Cucsa.327830, Cucsa.327840, Cucsa.327850, Cucsa.327860, Cucsa.327900, Cucsa.327920, Cucsa.327950, Cucsa.327970, Cucsa.327980, Cucsa.328020, Cucsa.328030, Cucsa.328050, Cucsa.328080,
Cucsa.328100, Cucsa.328110, Cucsa.328120, Cucsa.328130, Cucsa.328150, Cucsa.328180, Cucsa.328190, Cucsa.328200, Cucsa.328210, Cucsa.328220, Cucsa.328640, Cucsa.328650, Cucsa.329260, Cucsa.329670, Cucsa.329680, Cucsa.330280, Cucsa.330500, Cucsa.330510, Cucsa.330520, Cucsa.330530, Cucsa.330540, Cucsa.330550, Cucsa.330560, Cucsa.330570, Cucsa.330820,
Cucsa.331420, Cucsa.331870, Cucsa.331880, Cucsa.331900, Cucsa.331920, Cucsa.331940, Cucsa.331950, Cucsa.331970, Cucsa.331990, Cucsa.332010, Cucsa.332050, Cucsa.332280, Cucsa.332320, Cucsa.332350, Cucsa.332360, Cucsa.332390, Cucsa.332400, Cucsa.332410, Cucsa.332450, Cucsa.332460, Cucsa.332480, Cucsa.332490, Cucsa.332510, Cucsa.332530, Cucsa.332550,
Cucsa.332570, Cucsa.332590, Cucsa.332620, Cucsa.332640, Cucsa.332660, Cucsa.332680, Cucsa.332690, Cucsa.332700, Cucsa.332720, Cucsa.332750, Cucsa.332760, Cucsa.332770, Cucsa.332790, Cucsa.333000, Cucsa.333410, Cucsa.333870, Cucsa.333880, Cucsa.333890, Cucsa.333900, Cucsa.333910, Cucsa.333930, Cucsa.333940, Cucsa.334160, Cucsa.334170, Cucsa.334190,
Cucsa.334200, Cucsa.334210, Cucsa.334220, Cucsa.334230, Cucsa.334250, Cucsa.334270, Cucsa.334280, Cucsa.334290, Cucsa.334300, Cucsa.334310, Cucsa.334330, Cucsa.334580, Cucsa.334630, Cucsa.334650, Cucsa.334660, Cucsa.334690, Cucsa.334700, Cucsa.334710, Cucsa.334750, Cucsa.334770, Cucsa.334780, Cucsa.334810, Cucsa.334820, Cucsa.334860, Cucsa.334870,
Cucsa.335270, Cucsa.335480, Cucsa.335510, Cucsa.335520, Cucsa.335530, Cucsa.335540, Cucsa.336000, Cucsa.336010, Cucsa.336020, Cucsa.336220, Cucsa.336420, Cucsa.336840, Cucsa.336870, Cucsa.336900, Cucsa.336910, Cucsa.336920, Cucsa.336970, Cucsa.336980, Cucsa.336990, Cucsa.337000, Cucsa.337020, Cucsa.337030, Cucsa.337040, Cucsa.337100, Cucsa.337110,
Cucsa.337120, Cucsa.337130, Cucsa.337160, Cucsa.337220, Cucsa.337230, Cucsa.337290, Cucsa.337320, Cucsa.337370, Cucsa.337450, Cucsa.337480, Cucsa.337490, Cucsa.337500, Cucsa.337510, Cucsa.337520, Cucsa.337530, Cucsa.337540, Cucsa.337560, Cucsa.337570, Cucsa.337580, Cucsa.337600, Cucsa.337610, Cucsa.337640, Cucsa.337660, Cucsa.337670, Cucsa.337690,
Cucsa.337780, Cucsa.337800, Cucsa.337820, Cucsa.337840, Cucsa.337860, Cucsa.337870, Cucsa.337890, Cucsa.337930, Cucsa.337950, Cucsa.337980, Cucsa.338000, Cucsa.338010, Cucsa.338020, Cucsa.338030, Cucsa.338040, Cucsa.338050, Cucsa.338070, Cucsa.338100, Cucsa.338110, Cucsa.338120, Cucsa.338130, Cucsa.338150, Cucsa.338170, Cucsa.338180, Cucsa.338220,
Cucsa.338230, Cucsa.338240, Cucsa.338270, Cucsa.338290, Cucsa.338320, Cucsa.338340, Cucsa.338360, Cucsa.338370, Cucsa.338380, Cucsa.338400, Cucsa.338410, Cucsa.338420, Cucsa.338430, Cucsa.338450, Cucsa.338460, Cucsa.338520, Cucsa.338540, Cucsa.338570, Cucsa.338600, Cucsa.338610, Cucsa.338620, Cucsa.338630, Cucsa.338640, Cucsa.338650, Cucsa.338700,
Cucsa.338710, Cucsa.338740, Cucsa.338750, Cucsa.338890, Cucsa.338900, Cucsa.338910, Cucsa.338920, Cucsa.338940, Cucsa.338950, Cucsa.338960, Cucsa.338970, Cucsa.338980, Cucsa.338990, Cucsa.339010, Cucsa.339040, Cucsa.339080, Cucsa.339100, Cucsa.339110, Cucsa.339130, Cucsa.339150, Cucsa.339180, Cucsa.339190, Cucsa.339210, Cucsa.339230, Cucsa.339240,
Cucsa.339270, Cucsa.339280, Cucsa.339290, Cucsa.339300, Cucsa.339320, Cucsa.339350, Cucsa.339390, Cucsa.339420, Cucsa.339440, Cucsa.339450, Cucsa.339470, Cucsa.339480, Cucsa.339490, Cucsa.339510, Cucsa.339550.1, Cucsa.339550.2, Cucsa.339560, Cucsa.339570, Cucsa.339600, Cucsa.339610, Cucsa.339650, Cucsa.339660, Cucsa.339670, Cucsa.339680, Cucsa.339760,
Cucsa.339780, Cucsa.339800, Cucsa.339820, Cucsa.339830, Cucsa.339860, Cucsa.339870, Cucsa.339900, Cucsa.339920, Cucsa.339930, Cucsa.339980, Cucsa.340000, Cucsa.340030, Cucsa.340040, Cucsa.340050, Cucsa.340080, Cucsa.340090, Cucsa.340100, Cucsa.340120, Cucsa.340150, Cucsa.340170, Cucsa.340180, Cucsa.340190, Cucsa.340200, Cucsa.340210, Cucsa.340220,
Cucsa.340240, Cucsa.340250, Cucsa.340270, Cucsa.340280, Cucsa.340290, Cucsa.340310, Cucsa.340320, Cucsa.340340, Cucsa.340380, Cucsa.340390, Cucsa.340400, Cucsa.340410, Cucsa.340420, Cucsa.340480, Cucsa.340490, Cucsa.340530, Cucsa.340540, Cucsa.340570, Cucsa.340580, Cucsa.340600, Cucsa.340610, Cucsa.340630, Cucsa.340650, Cucsa.340660, Cucsa.340670,
Cucsa.340720, Cucsa.340730, Cucsa.340760, Cucsa.340770, Cucsa.340780, Cucsa.340810, Cucsa.340830, Cucsa.340850, Cucsa.340860, Cucsa.340880, Cucsa.340920, Cucsa.340960, Cucsa.341000, Cucsa.341020, Cucsa.341040, Cucsa.341070, Cucsa.341080, Cucsa.341100, Cucsa.341130, Cucsa.341140, Cucsa.341150, Cucsa.341160, Cucsa.341180, Cucsa.341190, Cucsa.341240,
Cucsa.341250, Cucsa.341260, Cucsa.341280, Cucsa.341290, Cucsa.341310, Cucsa.341350, Cucsa.341380, Cucsa.341400, Cucsa.341450, Cucsa.341490, Cucsa.341550, Cucsa.341560, Cucsa.341590, Cucsa.341600, Cucsa.341640, Cucsa.341650, Cucsa.341670, Cucsa.341700, Cucsa.341710, Cucsa.341720, Cucsa.341730, Cucsa.341740, Cucsa.341750, Cucsa.341800, Cucsa.341820,
Cucsa.341830, Cucsa.341840, Cucsa.341850, Cucsa.341860, Cucsa.341980, Cucsa.342030, Cucsa.342060, Cucsa.342080, Cucsa.342130, Cucsa.342140, Cucsa.342150, Cucsa.342160, Cucsa.342180, Cucsa.342220, Cucsa.342230, Cucsa.342240, Cucsa.342250, Cucsa.342260, Cucsa.342320, Cucsa.342330, Cucsa.342340, Cucsa.342360, Cucsa.342370, Cucsa.342440, Cucsa.342510,
Cucsa.342520, Cucsa.342610, Cucsa.342640, Cucsa.342670, Cucsa.342680, Cucsa.342690, Cucsa.342700, Cucsa.342720, Cucsa.342730, Cucsa.342740, Cucsa.342750, Cucsa.342760, Cucsa.342770, Cucsa.342780, Cucsa.342790, Cucsa.342800, Cucsa.342820, Cucsa.342870, Cucsa.342900, Cucsa.342910, Cucsa.342920, Cucsa.342930, Cucsa.342940, Cucsa.342960, Cucsa.342970,
Cucsa.342980, Cucsa.342990, Cucsa.343000, Cucsa.343030, Cucsa.343040, Cucsa.343060, Cucsa.343090, Cucsa.343100, Cucsa.343110, Cucsa.343150, Cucsa.343160, Cucsa.343170, Cucsa.343180, Cucsa.343210, Cucsa.343220, Cucsa.343230, Cucsa.343270, Cucsa.343680, Cucsa.343690, Cucsa.344710, Cucsa.345320, Cucsa.345770, Cucsa.345800, Cucsa.345810, Cucsa.345820,
Cucsa.345830, Cucsa.345860, Cucsa.345880, Cucsa.345900, Cucsa.345910, Cucsa.345920, Cucsa.345940, Cucsa.345950, Cucsa.345970, Cucsa.345980, Cucsa.345990, Cucsa.346010, Cucsa.346060, Cucsa.346080, Cucsa.346310, Cucsa.346710, Cucsa.346910, Cucsa.348320, Cucsa.348520, Cucsa.348530, Cucsa.348540, Cucsa.348550, Cucsa.348580, Cucsa.348590, Cucsa.348600,
Cucsa.348620, Cucsa.348630, Cucsa.348640, Cucsa.348670, Cucsa.348690, Cucsa.348720, Cucsa.348730, Cucsa.348750, Cucsa.348760, Cucsa.348790, Cucsa.348800, Cucsa.348830, Cucsa.348840, Cucsa.348880, Cucsa.348900, Cucsa.348920, Cucsa.348940, Cucsa.348960, Cucsa.348970, Cucsa.349000, Cucsa.349030, Cucsa.349060, Cucsa.349080, Cucsa.349100, Cucsa.349120,
Cucsa.349180, Cucsa.349220, Cucsa.349230, Cucsa.349260, Cucsa.349280, Cucsa.349290, Cucsa.349300, Cucsa.349320, Cucsa.349330, Cucsa.349360, Cucsa.349370, Cucsa.349380, Cucsa.349390, Cucsa.349400, Cucsa.349420, Cucsa.349430, Cucsa.349440, Cucsa.349450, Cucsa.349460, Cucsa.349480, Cucsa.349510, Cucsa.349530, Cucsa.349560, Cucsa.349580, Cucsa.349590,
Cucsa.349600, Cucsa.349640, Cucsa.349670, Cucsa.349710, Cucsa.349780, Cucsa.349790, Cucsa.349800, Cucsa.349810, Cucsa.349820, Cucsa.349830, Cucsa.349850, Cucsa.349860, Cucsa.349890, Cucsa.349900, Cucsa.349910, Cucsa.350320, Cucsa.350530, Cucsa.350540, Cucsa.350560, Cucsa.350570, Cucsa.350590, Cucsa.350620, Cucsa.350630, Cucsa.350670, Cucsa.350680,
Cucsa.350730, Cucsa.350740, Cucsa.350800, Cucsa.350840, Cucsa.350860, Cucsa.350910, Cucsa.350940, Cucsa.350960, Cucsa.350990, Cucsa.351000, Cucsa.351030, Cucsa.351040, Cucsa.351250, Cucsa.351260, Cucsa.351660, Cucsa.352060, Cucsa.352070, Cucsa.352140, Cucsa.352180, Cucsa.352200, Cucsa.352250, Cucsa.352260, Cucsa.352300, Cucsa.352310, Cucsa.352320,
Cucsa.352330, Cucsa.352340, Cucsa.352350, Cucsa.352380, Cucsa.352390, Cucsa.352410, Cucsa.352440, Cucsa.352470, Cucsa.352500, Cucsa.352510, Cucsa.352520, Cucsa.352540, Cucsa.352560, Cucsa.352580, Cucsa.352600, Cucsa.352610, Cucsa.352630, Cucsa.352670, Cucsa.352710, Cucsa.352720, Cucsa.352730, Cucsa.352810, Cucsa.352830, Cucsa.352840, Cucsa.352870,
Cucsa.352890, Cucsa.352910, Cucsa.352920, Cucsa.352950, Cucsa.352960, Cucsa.352970, Cucsa.352980, Cucsa.353000, Cucsa.353050, Cucsa.353060, Cucsa.353100, Cucsa.353110, Cucsa.353120, Cucsa.353130, Cucsa.353140, Cucsa.353150, Cucsa.353200, Cucsa.353210, Cucsa.353240, Cucsa.353290, Cucsa.353300, Cucsa.353310, Cucsa.353320, Cucsa.353330, Cucsa.353730,
Cucsa.353760, Cucsa.353770, Cucsa.353780, Cucsa.353790, Cucsa.353810, Cucsa.353820, Cucsa.353860, Cucsa.353890, Cucsa.353900, Cucsa.353910, Cucsa.353930, Cucsa.355570, Cucsa.355580, Cucsa.355590, Cucsa.355600, Cucsa.355610, Cucsa.355620, Cucsa.355630, Cucsa.355740.2, Cucsa.355760, Cucsa.355790, Cucsa.355800, Cucsa.355820, Cucsa.355840, Cucsa.355890,
Cucsa.355900, Cucsa.355990, Cucsa.356000, Cucsa.356030, Cucsa.356060, Cucsa.356090, Cucsa.356110, Cucsa.356130, Cucsa.356140, Cucsa.356180, Cucsa.356210, Cucsa.356230, Cucsa.356270, Cucsa.356280, Cucsa.356290, Cucsa.356300, Cucsa.356340, Cucsa.356380, Cucsa.356410, Cucsa.356430, Cucsa.356550, Cucsa.356560, Cucsa.356590, Cucsa.356630, Cucsa.356700,
Cucsa.356720, Cucsa.356750, Cucsa.356760, Cucsa.356780, Cucsa.356790, Cucsa.356820, Cucsa.356830, Cucsa.356870, Cucsa.356930, Cucsa.356950, Cucsa.356970, Cucsa.357190, Cucsa.357200, Cucsa.357210, Cucsa.357260, Cucsa.357310, Cucsa.357330, Cucsa.357340, Cucsa.357350, Cucsa.357360, Cucsa.357370, Cucsa.357410, Cucsa.357420, Cucsa.357450, Cucsa.357480,
Cucsa.357500, Cucsa.357510, Cucsa.357520, Cucsa.357540, Cucsa.357550, Cucsa.357570, Cucsa.357580, Cucsa.357600, Cucsa.357620, Cucsa.357630, Cucsa.357640, Cucsa.357660, Cucsa.357870, Cucsa.358480, Cucsa.358500, Cucsa.358510, Cucsa.358520, Cucsa.358530, Cucsa.358550, Cucsa.358620, Cucsa.358630, Cucsa.358650, Cucsa.358940, Cucsa.358960, Cucsa.358970,
Cucsa.359000, Cucsa.359010, Cucsa.359020, Cucsa.359030, Cucsa.359040, Cucsa.359050, Cucsa.359090, Cucsa.359100, Cucsa.359110, Cucsa.359130, Cucsa.359140, Cucsa.359150, Cucsa.359190, Cucsa.359230, Cucsa.359250, Cucsa.359270, Cucsa.359280, Cucsa.359290, Cucsa.359340, Cucsa.359350, Cucsa.359360, Cucsa.359380, Cucsa.359390, Cucsa.359410, Cucsa.359450,
Cucsa.359470, Cucsa.359490, Cucsa.359510, Cucsa.359520, Cucsa.359530, Cucsa.359580, Cucsa.359590, Cucsa.359620, Cucsa.359680, Cucsa.359700, Cucsa.359730, Cucsa.359740, Cucsa.359760, Cucsa.359790, Cucsa.359800, Cucsa.359840, Cucsa.359900, Cucsa.359910, Cucsa.359920, Cucsa.359950, Cucsa.359960, Cucsa.359970, Cucsa.359980, Cucsa.360000, Cucsa.360070,
Cucsa.360080, Cucsa.360090, Cucsa.360120, Cucsa.360130, Cucsa.360140, Cucsa.360150, Cucsa.360170, Cucsa.360190, Cucsa.360210, Cucsa.360230, Cucsa.360240, Cucsa.360250, Cucsa.360260, Cucsa.360280, Cucsa.360290, Cucsa.360310, Cucsa.360330, Cucsa.360340, Cucsa.360350, Cucsa.360380, Cucsa.360390, Cucsa.360410, Cucsa.360420, Cucsa.360440, Cucsa.360450,
Cucsa.360460, Cucsa.360480, Cucsa.360500, Cucsa.360510, Cucsa.360520, Cucsa.360530, Cucsa.360540, Cucsa.360550, Cucsa.360560, Cucsa.360580, Cucsa.360600, Cucsa.360620, Cucsa.360630, Cucsa.360650, Cucsa.360670, Cucsa.360690, Cucsa.360700, Cucsa.360720, Cucsa.360730, Cucsa.360760, Cucsa.360770, Cucsa.360800, Cucsa.360820, Cucsa.360890, Cucsa.360910,
Cucsa.360920, Cucsa.360950, Cucsa.360970, Cucsa.360980, Cucsa.360990, Cucsa.361010, Cucsa.361020, Cucsa.361050, Cucsa.361070, Cucsa.361110, Cucsa.361130, Cucsa.361150, Cucsa.361170, Cucsa.361200, Cucsa.362010, Cucsa.362020, Cucsa.362070, Cucsa.362170, Cucsa.362180, Cucsa.362190, Cucsa.362220, Cucsa.362230, Cucsa.362240, Cucsa.362260, Cucsa.362280,
Cucsa.362300, Cucsa.362310, Cucsa.362330, Cucsa.362340, Cucsa.362350, Cucsa.362360, Cucsa.362370, Cucsa.362380, Cucsa.362390, Cucsa.362400, Cucsa.362410, Cucsa.362420, Cucsa.362460, Cucsa.362470, Cucsa.362490, Cucsa.362500, Cucsa.362520, Cucsa.362550, Cucsa.362570, Cucsa.362630, Cucsa.362640, Cucsa.362720, Cucsa.362730, Cucsa.362750, Cucsa.362760,
Cucsa.362780, Cucsa.362790, Cucsa.362820, Cucsa.362830, Cucsa.362840, Cucsa.362860, Cucsa.362870, Cucsa.362880, Cucsa.362890, Cucsa.362920, Cucsa.362930, Cucsa.362950, Cucsa.362960, Cucsa.362990, Cucsa.363000, Cucsa.363010, Cucsa.363020, Cucsa.363030, Cucsa.363050, Cucsa.363070, Cucsa.363080, Cucsa.363110, Cucsa.363160, Cucsa.363170, Cucsa.363180,
Cucsa.363190, Cucsa.363240, Cucsa.363250, Cucsa.363260, Cucsa.363290, Cucsa.363310, Cucsa.363350, Cucsa.363380, Cucsa.363390, Cucsa.363400, Cucsa.363410, Cucsa.363420, Cucsa.363450, Cucsa.363460, Cucsa.363550, Cucsa.363560, Cucsa.363630, Cucsa.363640, Cucsa.363650, Cucsa.363660, Cucsa.363670, Cucsa.363680, Cucsa.363700, Cucsa.363710, Cucsa.363720,
Cucsa.363740, Cucsa.363770, Cucsa.363780, Cucsa.363830, Cucsa.363840, Cucsa.363870, Cucsa.363880, Cucsa.363890, Cucsa.363900, Cucsa.363920, Cucsa.363960, Cucsa.364000, Cucsa.364050, Cucsa.364060, Cucsa.364070, Cucsa.364090, Cucsa.364140, Cucsa.364160, Cucsa.364210, Cucsa.364220, Cucsa.364250, Cucsa.364320, Cucsa.364340, Cucsa.364350, Cucsa.364360,
Cucsa.364380, Cucsa.364390, Cucsa.364400, Cucsa.364440, Cucsa.364450, Cucsa.364460, Cucsa.364480, Cucsa.364490, Cucsa.364500, Cucsa.364510, Cucsa.364520, Cucsa.364540, Cucsa.364560, Cucsa.364580, Cucsa.364590, Cucsa.364620, Cucsa.364630, Cucsa.364640, Cucsa.364660, Cucsa.364680, Cucsa.364690, Cucsa.364720, Cucsa.364730, Cucsa.364740, Cucsa.364760,
Cucsa.364780, Cucsa.364800, Cucsa.364820, Cucsa.364830, Cucsa.364850, Cucsa.364880, Cucsa.364900, Cucsa.364910, Cucsa.364920, Cucsa.364960, Cucsa.364970, Cucsa.364980, Cucsa.364990, Cucsa.365000, Cucsa.365060, Cucsa.365080, Cucsa.365090, Cucsa.365110, Cucsa.365120, Cucsa.365130, Cucsa.365150, Cucsa.365190, Cucsa.365210, Cucsa.365220, Cucsa.365230,
Cucsa.365250, Cucsa.365270, Cucsa.365320, Cucsa.365330, Cucsa.365350, Cucsa.365370, Cucsa.365380, Cucsa.365390, Cucsa.365400, Cucsa.365420, Cucsa.365440, Cucsa.365450, Cucsa.365490, Cucsa.365500, Cucsa.365520, Cucsa.365530, Cucsa.365570, Cucsa.365580, Cucsa.365610, Cucsa.365630, Cucsa.365640, Cucsa.365650, Cucsa.365670, Cucsa.365680, Cucsa.365700,
Cucsa.365720, Cucsa.365730, Cucsa.365740, Cucsa.365750, Cucsa.365770, Cucsa.365780, Cucsa.365810, Cucsa.365840, Cucsa.365870, Cucsa.365880, Cucsa.365940, Cucsa.365960, Cucsa.366380, Cucsa.366390, Cucsa.366400, Cucsa.366420, Cucsa.366430, Cucsa.366440, Cucsa.366450, Cucsa.366470, Cucsa.366490, Cucsa.366510, Cucsa.366530, Cucsa.366560, Cucsa.366620,
Cucsa.366630, Cucsa.366640, Cucsa.366720, Cucsa.366740, Cucsa.366760, Cucsa.366770, Cucsa.366790, Cucsa.366810, Cucsa.366820, Cucsa.366830, Cucsa.366860, Cucsa.366950, Cucsa.366960, Cucsa.366990, Cucsa.367000, Cucsa.367040, Cucsa.367050, Cucsa.367060, Cucsa.367070, Cucsa.367100, Cucsa.367120, Cucsa.367140, Cucsa.367160, Cucsa.367170, Cucsa.367200,
Cucsa.367220, Cucsa.367250, Cucsa.367260, Cucsa.367270, Cucsa.367280, Cucsa.367290, Cucsa.367300, Cucsa.368340, Cucsa.368350, Cucsa.368360, Cucsa.368370, Cucsa.368380, Cucsa.368410, Cucsa.368420, Cucsa.368430, Cucsa.368450, Cucsa.368460, Cucsa.368480, Cucsa.368500, Cucsa.368530, Cucsa.368550, Cucsa.368560, Cucsa.368570, Cucsa.368590, Cucsa.368610,
Cucsa.368620.1, Cucsa.368620.2, Cucsa.368630, Cucsa.368640, Cucsa.368650, Cucsa.368690, Cucsa.368710, Cucsa.368720, Cucsa.368930, Cucsa.368940, Cucsa.368960, Cucsa.369200, Cucsa.369250, Cucsa.369460, Cucsa.369470, Cucsa.369700, Cucsa.370300, Cucsa.370340, Cucsa.370360, Cucsa.370390, Cucsa.370410, Cucsa.370420, Cucsa.370430, Cucsa.370480, Cucsa.370500,
Cucsa.370510, Cucsa.370530, Cucsa.370550, Cucsa.370560, Cucsa.370570, Cucsa.370590, Cucsa.370600, Cucsa.370810, Cucsa.371010, Cucsa.372070, Cucsa.372110, Cucsa.372140, Cucsa.372150, Cucsa.372760, Cucsa.372780, Cucsa.372790, Cucsa.373230, Cucsa.373250, Cucsa.373350, Cucsa.373360, Cucsa.373370, Cucsa.373380, Cucsa.373400, Cucsa.373430, Cucsa.373440.1,
Cucsa.373480, Cucsa.373500, Cucsa.374100, Cucsa.374110, Cucsa.374120, Cucsa.374130, Cucsa.374140, Cucsa.374150, Cucsa.374170, Cucsa.374200, Cucsa.374230, Cucsa.374240, Cucsa.374250, Cucsa.374270, Cucsa.374310, Cucsa.374330, Cucsa.374380, Cucsa.374390, Cucsa.374410, Cucsa.374420, Cucsa.374630, Cucsa.374650, Cucsa.374660, Cucsa.374700, Cucsa.374710,
Cucsa.374750, Cucsa.374760, Cucsa.375180, Cucsa.375210, Cucsa.375220, Cucsa.375270, Cucsa.375300, Cucsa.375310, Cucsa.375350, Cucsa.375440, Cucsa.377280, Cucsa.377290, Cucsa.377300, Cucsa.377310, Cucsa.377340, Cucsa.377350, Cucsa.377380, Cucsa.377420, Cucsa.377430, Cucsa.377630, Cucsa.377640, Cucsa.377690, Cucsa.377700, Cucsa.377740, Cucsa.377750,
Cucsa.377760, Cucsa.377770, Cucsa.377810, Cucsa.377820, Cucsa.377830, Cucsa.377840, Cucsa.377860, Cucsa.377870, Cucsa.377880, Cucsa.377890, Cucsa.377910, Cucsa.377940, Cucsa.377960, Cucsa.377980, Cucsa.378380, Cucsa.378390, Cucsa.378410, Cucsa.378450, Cucsa.378470, Cucsa.378480, Cucsa.378500, Cucsa.378540, Cucsa.378550, Cucsa.378570, Cucsa.378580,
Cucsa.378610, Cucsa.378620, Cucsa.378630, Cucsa.378640, Cucsa.378680, Cucsa.378690, Cucsa.378700, Cucsa.378710, Cucsa.378720, Cucsa.378730, Cucsa.378750, Cucsa.378790, Cucsa.378800, Cucsa.378820, Cucsa.378830, Cucsa.378840, Cucsa.378880, Cucsa.378900, Cucsa.378960, Cucsa.378970, Cucsa.378980, Cucsa.379010, Cucsa.379610, Cucsa.379640, Cucsa.379650,
Cucsa.379680, Cucsa.379730, Cucsa.379740, Cucsa.379750, Cucsa.379760, Cucsa.379790, Cucsa.379810, Cucsa.379820, Cucsa.379850, Cucsa.379880, Cucsa.379910, Cucsa.379920, Cucsa.380600, Cucsa.380630, Cucsa.380640, Cucsa.380650, Cucsa.381280, Cucsa.381290, Cucsa.381300, Cucsa.381310, Cucsa.381330, Cucsa.381740, Cucsa.381760, Cucsa.381780, Cucsa.381790,
Cucsa.381800, Cucsa.381840, Cucsa.381870, Cucsa.381900, Cucsa.381910, Cucsa.381920, Cucsa.381940, Cucsa.382010, Cucsa.382040, Cucsa.382130, Cucsa.382140, Cucsa.382150, Cucsa.382170, Cucsa.382180, Cucsa.382190, Cucsa.382210, Cucsa.382220, Cucsa.383050, Cucsa.383090, Cucsa.383100, Cucsa.383140, Cucsa.383150, Cucsa.383200, Cucsa.383270, Cucsa.383280,
Cucsa.383290, Cucsa.383320, Cucsa.383340, Cucsa.383350, Cucsa.383370, Cucsa.383380, Cucsa.383410, Cucsa.383420, Cucsa.383480, Cucsa.383500, Cucsa.383510, Cucsa.383520, Cucsa.383530, Cucsa.383550, Cucsa.383560, Cucsa.383570, Cucsa.383580, Cucsa.383600, Cucsa.383620, Cucsa.383680, Cucsa.383690, Cucsa.383710, Cucsa.383740, Cucsa.383760, Cucsa.383770,
Cucsa.383780, Cucsa.383800, Cucsa.383830, Cucsa.383840, Cucsa.383850, Cucsa.383860, Cucsa.383880, Cucsa.384710, Cucsa.384730, Cucsa.384740, Cucsa.384760, Cucsa.384780, Cucsa.384800, Cucsa.384830, Cucsa.384840, Cucsa.384860, Cucsa.384880, Cucsa.384890, Cucsa.384920, Cucsa.384950, Cucsa.384980, Cucsa.384990, Cucsa.385000, Cucsa.385020, Cucsa.385040,
Cucsa.385050, Cucsa.385060, Cucsa.385080, Cucsa.385090, Cucsa.385100, Cucsa.385110, Cucsa.385130, Cucsa.385180, Cucsa.385190, Cucsa.385200, Cucsa.385220, Cucsa.385270, Cucsa.385300, Cucsa.385340, Cucsa.385360, Cucsa.385380, Cucsa.385390, Cucsa.385400, Cucsa.385420, Cucsa.385480, Cucsa.385490, Cucsa.385500, Cucsa.385510, Cucsa.385520, Cucsa.385530,
Cucsa.385540, Cucsa.385550, Cucsa.385610, Cucsa.385630, Cucsa.385640, Cucsa.385670, Cucsa.385700, Cucsa.385740, Cucsa.385860, Cucsa.385880, Cucsa.385890, Cucsa.385950, Cucsa.385960, Cucsa.385990, Cucsa.386000, Cucsa.386020, Cucsa.386030, Cucsa.386040, Cucsa.386060, Cucsa.386070, Cucsa.386080, Cucsa.386090, Cucsa.386100, Cucsa.386110, Cucsa.386130,
Cucsa.386140, Cucsa.386150, Cucsa.386160, Cucsa.386600, Cucsa.386610, Cucsa.386630, Cucsa.386640, Cucsa.386650, Cucsa.386690, Cucsa.386700, Cucsa.386710, Cucsa.386730, Cucsa.386750, Cucsa.386760, Cucsa.386780, Cucsa.386820, Cucsa.386840, Cucsa.386850, Cucsa.386860, Cucsa.386870, Cucsa.386880, Cucsa.387680, Cucsa.387690, Cucsa.387700, Cucsa.387710,
Cucsa.387720, Cucsa.387750, Cucsa.387770, Cucsa.387780, Cucsa.387790, Cucsa.387800, Cucsa.387820, Cucsa.387830, Cucsa.387840, Cucsa.387870, Cucsa.387900, Cucsa.387910, Cucsa.387950, Cucsa.387980, Cucsa.388020, Cucsa.388030, Cucsa.388040, Cucsa.388050, Cucsa.388060, Cucsa.388070, Cucsa.388100, Cucsa.388110, Cucsa.388150, Cucsa.388160, Cucsa.388170,
Cucsa.388190, Cucsa.388230, Cucsa.388280, Cucsa.388300, Cucsa.388310, Cucsa.388330, Cucsa.388350, Cucsa.388370, Cucsa.388380, Cucsa.388390, Cucsa.388420, Cucsa.388430, Cucsa.388440, Cucsa.388500, Cucsa.388530, Cucsa.388540, Cucsa.388550, Cucsa.388580, Cucsa.388590, Cucsa.388600, Cucsa.388630, Cucsa.388640, Cucsa.388650, Cucsa.388660, Cucsa.388670,
Cucsa.388680, Cucsa.388700, Cucsa.388730, Cucsa.388740, Cucsa.388750, Cucsa.388760, Cucsa.390830, Cucsa.390850, Cucsa.390860, Cucsa.390900, Cucsa.391100, Cucsa.391500, Cucsa.391510, Cucsa.391520, Cucsa.391540, Cucsa.391560, Cucsa.391570, Cucsa.391620, Cucsa.391650, Cucsa.391660, Cucsa.391680, Cucsa.391690, Cucsa.391710, Cucsa.391800, Cucsa.391850,
Cucsa.391860, Cucsa.391870, Cucsa.391880, Cucsa.391890, Cucsa.391930, Cucsa.391940, Cucsa.391950, Cucsa.391960, Cucsa.391970, Cucsa.392020, Cucsa.392040, Cucsa.392070, Cucsa.392080, Cucsa.392130, Cucsa.392140, Cucsa.392150, Cucsa.392160, Cucsa.392180, Cucsa.392390, Cucsa.392460, Cucsa.392470, Cucsa.392480, Cucsa.392490, Cucsa.392510, Cucsa.392780,
Cucsa.393840, Cucsa.393850, Cucsa.393870, Cucsa.393880, Cucsa.393890, Cucsa.393910, Cucsa.393920, Cucsa.393950, Cucsa.393960, Cucsa.393980, Cucsa.394000, Cucsa.394040, Cucsa.394130, Cucsa.394150, Cucsa.394170, Cucsa.394180, Cucsa.394210, Cucsa.394220, Cucsa.394230, Cucsa.394280, Cucsa.394290, Cucsa.394320, Cucsa.394340, Cucsa.394350, Cucsa.394360,
Cucsa.394370, Cucsa.394380, Cucsa.394390, Cucsa.394410, Cucsa.394420, Cucsa.394430, Cucsa.394440, Cucsa.394450, Cucsa.394460, Cucsa.394480, Cucsa.394500, Cucsa.394510, Cucsa.394550, Cucsa.394570, Cucsa.394590, Cucsa.394600.1, Cucsa.394620, Cucsa.394640, Cucsa.394700, Cucsa.394720, Cucsa.394770, Cucsa.394800, Cucsa.394830, Cucsa.394870, Cucsa.394910,
Cucsa.394920, Cucsa.394940, Cucsa.394950, Cucsa.394970, Cucsa.394980, Cucsa.394990, Cucsa.395000, Cucsa.395030, Cucsa.395040, Cucsa.395060, Cucsa.395070, Cucsa.395080, Cucsa.395100, Cucsa.395110, Cucsa.395120, Cucsa.395160, Cucsa.395210, Cucsa.395230, Cucsa.395240, Cucsa.395250, Cucsa.395290, Cucsa.395310, Cucsa.395320, Cucsa.395330, Cucsa.395340,
Cucsa.395360, Cucsa.395390, Cucsa.395410, Cucsa.395420, Cucsa.395430, Cucsa.395470, Cucsa.395500, Cucsa.395510, Cucsa.395530, Cucsa.395540, Cucsa.395650, Cucsa.395660, Cucsa.395670, Cucsa.395710, Cucsa.395720, Cucsa.395730, Cucsa.395750, Cucsa.395760, Cucsa.395770, Cucsa.395780, Cucsa.395790, Cucsa.395850, Cucsa.395870, Cucsa.395880, Cucsa.395890,
Cucsa.395900, Cucsa.395920, Cucsa.395930, Cucsa.395940, Cucsa.395950, Cucsa.395960, Cucsa.395970, Cucsa.395980, Cucsa.395990, Cucsa.396000, Cucsa.396030, Cucsa.396040, Cucsa.396060, Cucsa.396070, Cucsa.396100, Cucsa.396130, Cucsa.396140, Cucsa.397150, Cucsa.397160, Cucsa.397200, Cucsa.397240, Cucsa.397260, Cucsa.397270, Cucsa.397300, Cucsa.397320,
Cucsa.397360, Cucsa.397390, Cucsa.397400, Cucsa.397610, Cucsa.397640, Cucsa.397670, Cucsa.397700, Cucsa.397710, Cucsa.397740, Cucsa.397760, Cucsa.397770, Cucsa.397780, Cucsa.397790, Cucsa.397800, Cucsa.397810, Cucsa.397900, Cucsa.397910, Cucsa.397920, Cucsa.397930, Cucsa.397940, Cucsa.397950, Cucsa.397960, Cucsa.397980, Cucsa.398060, Cucsa.398080,
Cucsa.398110, Cucsa.398160, Cucsa.398180, Cucsa.398190, Cucsa.398200, Cucsa.398210, Cucsa.398220, Cucsa.398230, Cucsa.398250, Cucsa.398260, Cucsa.398270, Cucsa.398280, Cucsa.398300, Cucsa.398310, Cucsa.398330, Cucsa.398540, Cucsa.398760, Cucsa.399980, Cucsa.399990
